A KEGG organism pathway
Organism: Arcobacter aquimarinus (Prokaryotes > Bacteria > Campylobacterota > Arcobacter)
Projected from a reference pathway through KEGG orthologs, so not all of it need apply to this organism.

Reactions:
* 1D-myo-Inositol 3-phosphate => myo-Inositol. 1D-myo-Inositol 3-phosphate + H2O <=> myo-Inositol + Orthophosphate (R01187, EC 3.1.3.25). Catalysed by myo-inositol-1(or 4)-monophosphatase: suhB (AAQM_0506), AAQM_1995.
* Inositol 1-phosphate => myo-Inositol. Inositol 1-phosphate + H2O <=> myo-Inositol + Orthophosphate (R01185, EC 3.1.3.25). Catalysed by myo-inositol-1(or 4)-monophosphatase: suhB, AAQM_1995.
* Glycerone phosphate => D-Glyceraldehyde 3-phosphate. D-Glyceraldehyde 3-phosphate <=> Glycerone phosphate (R01015, EC 5.3.1.1). Catalysed by triosephosphate isomerase (TIM): tpiA (AAQM_2285).
* myo-Inositol 4-phosphate => myo-Inositol. myo-Inositol 4-phosphate + H2O <=> myo-Inositol + Orthophosphate (R01186, EC 3.1.3.25). Catalysed by myo-inositol-1(or 4)-monophosphatase: suhB, AAQM_1995.

The pathway described above: Inositol phosphate metabolism - Arcobacter aquimarinus
KEGG pathway aaqi00562
Class: Metabolism > Carbohydrate metabolism
